Biosynthesis of unsaturated fatty acids - Psychrosphaera ytuae
KEGG pathway psym01040
Organism: Psychrosphaera ytuae (Prokaryotes > Bacteria > other Gammaproteobacteria > Psychrosphaera)
Genes are placed on KEGG's reference pathway by orthology. The organism may not use every step.
Class: Metabolism > Lipid metabolism

Reactions
* Palmitoyl-CoA => Hexadecanoic acid. Palmitoyl-CoA + H2O <=> CoA + Hexadecanoic acid (R01274, EC 3.1.2.2, 3.1.2.20, 3.1.2.-). Catalysed by acyl-CoA thioesterase I: J1N51_00830; acyl-CoA thioesterase II: tesB (J1N51_09775).
* Stearoyl-CoA => Oleoyl-CoA. Stearoyl-CoA + 2 Ferrocytochrome b5 + Oxygen + 2 H+ <=> Oleoyl-CoA + 2 Ferricytochrome b5 + 2 H2O (R02222, EC 1.14.19.1). Catalysed by stearoyl-CoA desaturase (Delta-9 desaturase): J1N51_10390.
* Links Stearoyl-CoA and Oleoyl-CoA. Stearoyl-CoA + NADPH + H+ + Oxygen <=> Oleoyl-CoA + NADP+ + 2 H2O (R12048, EC 1.14.19.-). Catalysed by NADPH-dependent stearoyl-CoA 9-desaturase: J1N51_03160; stearoyl-CoA 9-desaturase NADPH oxidoreductase: J1N51_03165.
* Palmitoyl-CoA => Palmitoleoyl-CoA. Palmitoyl-CoA + 2 Ferrocytochrome b5 + Oxygen + 2 H+ <=> Palmitoleoyl-CoA + 2 Ferricytochrome b5 + 2 H2O (R12173, EC 1.14.19.1). Catalysed by stearoyl-CoA desaturase (Delta-9 desaturase): J1N51_10390.
